EMBL GEMs Asanoa ishikariensis DSM 44718: Glutathione metabolism
Organism: Asanoa ishikariensis DSM 44718
3 reactions and 4 genes.
The model file names no subsystems; reactions are grouped by the subsystem or pathway that their identifiers have in BiGG, VMH, KEGG or MetaCyc, so a group may be only a fragment of its pathway.

reaction | equation | compartment | EC | gene rule | PMID
GTHPi: Glutathione peridoxase | 2 Reduced glutathione + Hydrogen peroxide => Oxidized glutathione + 2 H2O | cytosol | 1.11.1.9 | WP_090790429.1 | -
GTHRDH_syn: Glutathione hydralase (periplasmic) | Reduced glutathione + H2O => Cys-Gly + L-Glutamate | cytosol | 3.4.19, 3.4.19.13 | WP_090787786.1 | -
OPAH: 5-Oxoproline amidohydrolase (ATP-hydrolysing) (ir) | ATP + 2 H2O + 5-Oxoproline => ADP + L-Glutamate + H+ + Phosphate | cytosol | 3.5.2.9 | WP_090795759.1 or WP_090795761.1 | -